One subsystem of EMBL GEMs Desulfovermiculus halophilus DSM 18834, a genome-scale metabolic model of Desulfovermiculus halophilus DSM 18834: 50 reactions and 25 genes.
The model file names no subsystems; reactions are grouped by the subsystem or pathway that their identifiers have in BiGG, VMH, KEGG or MetaCyc, so a group may be only a fragment of its pathway.

1. 3-deoxy -D-manno-octulosonic -acid 8-phosphate synthase, EC 2.5.1.55
   D-Arabinose 5-phosphate + H2O + Phosphoenolpyruvate -> 3-Deoxy-D-manno-octulosonate 8-phosphate + Phosphate  (cytosol)
   Genes: WP_027370152.1

2. 3-deoxy-manno-octulosonate-8-phosphatase, EC 3.1.3.45
   H2O + 3-Deoxy-D-manno-octulosonate 8-phosphate -> 3-Deoxy-D-manno-2-octulosonate + Phosphate  (cytosol)
   Genes: WP_027370151.1

3. 3-deoxy-manno-octulosonate cytidylyltransferase, EC 2.7.7.38
   CTP + 3-Deoxy-D-manno-2-octulosonate -> CMP-3-deoxy-D-manno-octulosonate + Diphosphate  (cytosol)
   Genes: WP_027370464.1

4. 3-deoxy-D-manno-octulosonic acid transferase, EC 2.4.99.12
   CMP-3-deoxy-D-manno-octulosonate + 2,3,2'3'-Tetrakis(beta-hydroxymyristoyl)-D-glucosaminyl-1,6-beta-D-glucosamine 1,4'-bisphosphate -> CMP + H+ + KDO-lipid IV(A)  (cytosol)
   Genes: WP_051564544.1

5. 3-deoxy-D-manno-octulosonic acid transferase, EC 2.4.99.13
   CMP-3-deoxy-D-manno-octulosonate + KDO-lipid IV(A) -> CMP + H+ + KDO(2)-lipid IV(A)  (cytosol)
   Genes: WP_051564544.1

6. Endotoxin Synthesis (lauroyl transferase), EC 2.3.1.241
   Dodecanoyl-ACP (n-C12:0ACP) + KDO(2)-lipid IV(A) -> Acyl carrier protein + KDO(2)-lipid IV(A) with laurate  (cytosol)
   Genes: WP_051564357.1

7. UDP-N-acetylglucosamine acyltransferase, EC 2.3.1.129
   (R)-3-Hydroxytetradecanoyl-[acyl-carrier protein] + UDP-N-acetyl-D-glucosamine <-> Acyl carrier protein + UDP-3-O-(3-hydroxytetradecanoyl)-N-acetylglucosamine  (cytosol)
   Genes: WP_027369912.1 or (WP_027369667.1 and WP_027369912.1)

8. UDP-2-N-acetylglucose-2,3-diamine acyltransferase
   (R)-3-Hydroxytetradecanoyl-[acyl-carrier protein] + UDP-2-N-acetylglucose-2,3-diamine <-> Acyl carrier protein + H+ + UDP-3-N-(3-hydroxytetradecanoyl)-2-N-acetylglucosediamine  (cytosol)
   Genes: WP_027369912.1

9. UDP-3-N-2-N-acetylglucosediamine deacetylase
   H2O + UDP-3-N-(3-hydroxytetradecanoyl)-2-N-acetylglucosediamine -> Acetate + UDP-3-N-(3-hydroxytetradecanoyl)-glucose-2,3-diamine  (cytosol)

10. UDP-3-N-(3-hydroxymyristoyl)glucosediamine 2-N-acyltransferase
   (R)-3-Hydroxytetradecanoyl-[acyl-carrier protein] + UDP-3-N-(3-hydroxytetradecanoyl)-glucose-2,3-diamine -> Acyl carrier protein + H+ + UDP-2,3-bis(3-hydroxytetradecanoyl)glucosediamine  (cytosol)
   Genes: WP_027369914.1

11. Lipid A disaccaride synthase (glucosediaminyl)
   2,3-Bis(3-hydroxytetradecanoyl)-beta-D-glucosediamine 1-phosphate + UDP-2,3-bis(3-hydroxytetradecanoyl)glucosediamine -> H+ + UDP + Lipid A Disaccharide (glucosediaminyl)  (cytosol)
   Genes: WP_084287602.1

12. Tetraacyldisaccharide 4'kinase (glucosediaminyl)
   ATP + Lipid A Disaccharide (glucosediaminyl) -> ADP + H+ + 2,3,2'3'-Tetrakis(beta-hydroxymyristoyl)-D-glucosaminyl-1,6-beta-D-glucosediaminyl 1,4'-bisphosphate  (cytosol)
   Genes: WP_051564458.1

13. 3-deoxy-D-manno-octulosonic acid transferase (glucosediaminyl)
   CMP-3-deoxy-D-manno-octulosonate + 2,3,2'3'-Tetrakis(beta-hydroxymyristoyl)-D-glucosaminyl-1,6-beta-D-glucosediaminyl 1,4'-bisphosphate -> CMP + H+ + KDO-lipid IV(A) (glucosediaminyl)  (cytosol)

14. 3-deoxy-D-manno-octulosonic acid transferase (glucosediaminyl)
   CMP-3-deoxy-D-manno-octulosonate + KDO-lipid IV(A) (glucosediaminyl) -> CMP + H+ + KDO(2)-lipid IV(A) (glucosediaminyl)  (cytosol)

15. Endotoxin Synthesis (lauroyl transferase) (glucosediaminyl)
   Dodecanoyl-ACP (n-C12:0ACP) + KDO(2)-lipid IV(A) (glucosediaminyl) -> Acyl carrier protein + KDO(2)-lipid IV(A) with laurate (glucosediaminyl)  (cytosol)
   Genes: WP_051564357.1

16. Endotoxin Synthesis (myristoyl transferase) (glucosediaminyl)
   Myristoyl-ACP (n-C14:0ACP) + KDO(2)-lipid IV(A) with laurate (glucosediaminyl) -> Acyl carrier protein + KDO(2)-lipid (A) (glucosediaminyl)  (cytosol)

17. Heptosyltransferase I (LPS core synthesis) (glucosediaminyl)
   ADP-L-glycero-D-manno-heptose + KDO(2)-lipid (A) (glucosediaminyl) -> ADP + H+ + Heptosyl-kdo2-lipidA (glucosediaminyl)  (cytosol)

18. Heptosyltransferase II (LPS core synthesis) (glucosediaminyl)
   ADP-L-glycero-D-manno-heptose + Heptosyl-kdo2-lipidA (glucosediaminyl) -> ADP + H+ + Heptosyl-heptosyl-kdo2-lipidA (glucosediaminyl)  (cytosol)
   Genes: WP_034621872.1

19. Glucosyltransferase (LPS core synthesis) (glucosediamine) (glucosyl-(1->4Hep1)-heptosyl-(1->3)-heptosyl-(1->5)-kdo2-lipidA)
   UDPglucose + Heptosyl-heptosyl-kdo2-lipidA (glucosediaminyl) -> H+ + UDP + Glucosyl-heptosyl-heptosyl-kdo2-lipidA (glucosediamine)  (cytosol)
   Genes: WP_027370133.1

20. Heptosyltransferase (LPS core synthesis) (glucosediamine) (heptosyl-(1->3Hep2)-glucosyl-(1->4Hep1)-heptosyl-(1->3)-heptosyl-(1->5)-kdo2-lipidA)
   ADP-L-glycero-D-manno-heptose + Glucosyl-heptosyl-heptosyl-kdo2-lipidA (glucosediamine) -> ADP + H+ + Heptosyl-glucosyl-heptosyl-heptosyl-kdo2-lipidA (glucosediamine)  (cytosol)

21. Geobacter metallireucens modelified lipid A transport via ABC system (periplasm)
   ATP [cytosol] + H2O [cytosol] + Heptosyl-glucosyl-heptosyl-heptosyl-kdo2-lipidA (glucosediamine) [cytosol] -> ADP [cytosol] + H+ [cytosol] + Phosphate [cytosol] + Heptosyl-glucosyl-heptosyl-heptosyl-kdo2-lipidA (glucosediamine) [periplasm]
   Genes: WP_027371571.1

22. 4-amino-4-deoxy-L-arabinotransferase (LPS lipid A modification, periplasmic face of membrane))
   Undecaprenyl phosphate-4-amino-4-deoxy-L-arabinose + Heptosyl-glucosyl-heptosyl-heptosyl-kdo2-lipidA (glucosediamine) -> Undecaprenyl phosphate + 4-Amino-4-deoxy-L-arabinose modified core oligosaccharide lipid A (G. metallireducens, variant 2)  (periplasm)
   Genes: WP_027369930.1

23. G. metallireducens core lipid A transport via ABC system (periplasm to extracellular)
   ATP [cytosol] + H2O [cytosol] + 4-Amino-4-deoxy-L-arabinose modified core oligosaccharide lipid A (G. metallireducens, variant 2) [periplasm] -> ADP [cytosol] + H+ [cytosol] + Phosphate [cytosol] + 4-Amino-4-deoxy-L-arabinose modified core oligosaccharide lipid A (G. metallireducens, variant 2) [extracellular space]

24. Undecaprenyl phosphate transport (cytoplasm to periplasm)
   Undecaprenyl phosphate [periplasm] -> Undecaprenyl phosphate [cytosol]

25. UDP-N-2,N-3-di-(3-hydroxyacyl)glucosediamine pyrophosphatase
   H2O + UDP-2,3-bis(3-hydroxytetradecanoyl)glucosediamine -> 2 H+ + UMP + 2,3-Bis(3-hydroxytetradecanoyl)-beta-D-glucosediamine 1-phosphate  (cytosol)

26. UDP-3-O-acetylglucosamine deacetylase, EC 3.5.1.108
   H2O + UDP-3-O-(3-hydroxytetradecanoyl)-N-acetylglucosamine -> Acetate + UDP-3-O-(3-hydroxytetradecanoyl)-D-glucosamine  (cytosol)
   Genes: WP_027370638.1

27. UDP-3-O-(3-hydroxymyristoyl)glucosamine acyltransferase, EC 2.3.1.191
   (R)-3-Hydroxytetradecanoyl-[acyl-carrier protein] + UDP-3-O-(3-hydroxytetradecanoyl)-D-glucosamine -> Acyl carrier protein + H+ + UDP-2,3-bis(3-hydroxytetradecanoyl)glucosamine  (cytosol)
   Genes: WP_027369914.1

28. Lipid A disaccaride synthase, EC 2.4.1.182
   2,3-Bis(3-hydroxytetradecanoyl)-beta-D-glucosaminyl 1-phosphate + UDP-2,3-bis(3-hydroxytetradecanoyl)glucosamine -> H+ + Lipid A Disaccharide + UDP  (cytosol)
   Genes: WP_084287602.1

29. Tetraacyldisaccharide 4'kinase, EC 2.7.1.130
   ATP + Lipid A Disaccharide -> ADP + H+ + 2,3,2'3'-Tetrakis(beta-hydroxymyristoyl)-D-glucosaminyl-1,6-beta-D-glucosamine 1,4'-bisphosphate  (cytosol)
   Genes: WP_051564458.1

30. UDP-sugar hydrolase, EC 3.6.1.54
   H2O + UDP-2,3-bis(3-hydroxytetradecanoyl)glucosamine -> 2 H+ + 2,3-Bis(3-hydroxytetradecanoyl)-beta-D-glucosaminyl 1-phosphate + UMP  (cytosol)

31. Endotoxin Synthesis (myristoyl transferase), EC 2.3.1.243
   KDO(2)-lipid IV(A) with laurate + Myristoyl-ACP (n-C14:0ACP) -> Acyl carrier protein + KDO(2)-lipid (A)  (cytosol)

32. Heptosyltransferase I (LPS core synthesis), EC 2.4
   ADP-L-glycero-D-manno-heptose + KDO(2)-lipid (A) -> ADP + H+ + Heptosyl-kdo2-lipidA  (cytosol)

33. Heptosyltransferase II (LPS core synthesis), EC 2
   ADP-L-glycero-D-manno-heptose + Heptosyl-kdo2-lipidA -> ADP + H+ + Heptosyl-heptosyl-kdo2-lipidA  (cytosol)
   Genes: WP_027370132.1 or WP_034621872.1

34. Glucosyltransferase (LPS core synthesis) (glucosyl-(1->4Hep1)-heptosyl-(1->3)-heptosyl-(1->5)-kdo2-lipidA)
   Heptosyl-heptosyl-kdo2-lipidA + UDPglucose -> H+ + UDP + Glucosyl-heptosyl-heptosyl-kdo2-lipidA  (cytosol)
   Genes: WP_027370133.1

35. Heptosyltransferase (LPS core synthesis) (heptosyl-(1->3Hep2)-glucosyl-(1->4Hep1)-heptosyl-(1->3)-heptosyl-(1->5)-kdo2-lipidA)
   ADP-L-glycero-D-manno-heptose + Glucosyl-heptosyl-heptosyl-kdo2-lipidA -> ADP + H+ + Heptosyl-glucosyl-heptosyl-heptosyl-kdo2-lipidA  (cytosol)

36. Geobacter metallireucens modelified lipid A transport via ABC system (periplasm)
   ATP [cytosol] + H2O [cytosol] + Heptosyl-glucosyl-heptosyl-heptosyl-kdo2-lipidA [cytosol] -> ADP [cytosol] + H+ [cytosol] + Phosphate [cytosol] + Heptosyl-glucosyl-heptosyl-heptosyl-kdo2-lipidA [periplasm]
   Genes: WP_027371571.1

37. 4-amino-4-deoxy-L-arabinotransferase (LPS lipid A modification, periplasmic face of membrane))
   Undecaprenyl phosphate-4-amino-4-deoxy-L-arabinose + Heptosyl-glucosyl-heptosyl-heptosyl-kdo2-lipidA -> Undecaprenyl phosphate + 4-Amino-4-deoxy-L-arabinose modified core oligosaccharide lipid A (G. metallireducens, variant 1)  (periplasm)
   Genes: WP_027369930.1

38. G. metallireducens core lipid A transport via ABC system (periplasm to extracellular)
   ATP [cytosol] + H2O [cytosol] + 4-Amino-4-deoxy-L-arabinose modified core oligosaccharide lipid A (G. metallireducens, variant 1) [periplasm] -> ADP [cytosol] + H+ [cytosol] + Phosphate [cytosol] + 4-Amino-4-deoxy-L-arabinose modified core oligosaccharide lipid A (G. metallireducens, variant 1) [extracellular space]

39. Lipid A transport via ABC system (periplasm)
   ATP [cytosol] + H2O [cytosol] + KDO(2)-lipid (A) [cytosol] -> ADP [cytosol] + H+ [cytosol] + Phosphate [cytosol] + KDO(2)-lipid (A) [periplasm]
   Genes: WP_027371571.1 or WP_027371596.1

40. Lipid A transport via vector (periplasm to extracellular)
   KDO(2)-lipid (A) [periplasm] -> KDO(2)-lipid (A) [extracellular space]

41. Sedoheptulose 7-phosphate isomerase, EC 5.3.1.28
   Sedoheptulose 7-phosphate -> D-Glycero-D-manno-heptose 7-phosphate  (cytosol)
   Genes: WP_027369256.1

42. D-glycero-D-manno-heptose 7-phosphate kinase
   ATP + D-Glycero-D-manno-heptose 7-phosphate -> ADP + D-Glycero-D-manno-heptose 1,7-bisphosphate + H+  (cytosol)
   Genes: WP_027369607.1 or WP_027370131.1 or WP_051564528.1

43. D-glycero-D-manno-heptose 1,7-bisphosphate phosphatase
   D-Glycero-D-manno-heptose 1,7-bisphosphate + H2O -> D-Glycero-D-manno-heptose 1-phosphate + Phosphate  (cytosol)
   Genes: WP_034622090.1

44. D-glycero-D-manno-hepose 1-phosphate adenyltransferase, EC 2.7.7.70
   ATP + D-Glycero-D-manno-heptose 1-phosphate + H+ -> ADP-D-glycero-D-manno-heptose + Diphosphate  (cytosol)
   Genes: WP_027369607.1 or WP_027370131.1 or WP_051564528.1

45. ADP-D-glycero-D-manno-heptose epimerase, EC 5.1.3.20
   ADP-D-glycero-D-manno-heptose -> ADP-L-glycero-D-manno-heptose  (cytosol)

46. UDP-N-acetylglucosamine 3-dehydrogenase, NAD-dependent
   NAD+ + UDP-N-acetyl-D-glucosamine <-> H+ + NADH + UDP-2-acetamido-2-deoxy-alpha-D-ribo-hexopyranos-3-ulose  (cytosol)
   Genes: WP_027369586.1

47. UDP-2-acetamido-2-deoxy-alpha-D-ribo-hexopyranos-3-ulose 3-aminotransferase
   L-Glutamate + UDP-2-acetamido-2-deoxy-alpha-D-ribo-hexopyranos-3-ulose <-> 2-Oxoglutarate + UDP-2-N-acetylglucose-2,3-diamine  (cytosol)
   Genes: WP_027370709.1

48. UDP-4''-ketopentose:UDP-4-amino-4-deoxy-L-arabinose aminotransferase, EC 2.6.1.87
   L-Glutamate + UDP-4-keto-pyranose <-> 2-Oxoglutarate + Uridine 5''-diphospho-{beta}-4-deoxy-4-amino-L-arabinose  (cytosol)
   Genes: WP_027370860.1

49. UDP-glucuronate C-4'' decarboxylase, EC 1.1.1.305
   NAD+ + UDP-D-glucuronate -> CO2 + NADH + UDP-4-keto-pyranose  (cytosol)

50. Transport (cytoplasm to periplasm)
   Undecaprenyl phosphate-4-amino-4-deoxy-L-arabinose [cytosol] -> Undecaprenyl phosphate-4-amino-4-deoxy-L-arabinose [periplasm]

Genes: WP_051564357.1, WP_027370133.1, WP_027371571.1, WP_027369607.1, WP_027370131.1, WP_051564528.1, WP_034622090.1, WP_027370132.1, WP_034621872.1, WP_027370464.1, WP_027370151.1, WP_027370152.1, WP_027369930.1, WP_027371596.1, WP_084287602.1, WP_051564544.1, WP_027369256.1, WP_051564458.1, WP_027369914.1, WP_027369586.1, WP_027370709.1, WP_027369912.1, WP_027369667.1, WP_027370860.1, WP_027370638.1

Subsystem: Lipopolysaccharide Biosynthesis / Recycling